Tricarboxylic acid cycle in Labilithrix luteola

Class: Carbohydrate metabolism. Proteins placed by automatic annotation (unreviewed entries).

Sub-pathway: (S)-malate from fumarate
Step 1 of 1: fumarate hydratase (EC 4.2.1.2). Genes: fumC (AKJ09_02037, A0A0K1PPC1), fumC (AKJ09_07537, A0A0K1Q579)
  (S)-malate = fumarate + H2O [RHEA:12460]

Sub-pathway: isocitrate from oxaloacetate
Step 1 of 2: citrate synthase (unknown stereospecificity) (EC 2.3.3.16); citrate (Si)-synthase (EC 2.3.3.1). Genes: AKJ09_03084 (A0A0K1PSA3), AKJ09_09654 (A0A0K1QB26)
  oxaloacetate + acetyl-CoA + H2O = citrate + CoA + H(+) [RHEA:16845]
Step 2 of 2: aconitate hydratase (EC 4.2.1.3). Genes: AKJ09_02034 (A0A0K1PPA2)
  citrate = D-threo-isocitrate [RHEA:10336]

Sub-pathway: succinate from succinyl-CoA (ligase route)
Step 1 of 1: succinate--CoA ligase (ADP-forming) (EC 6.2.1.5); succinate--CoA ligase (GDP-forming) (EC 6.2.1.4). Genes: sucC (AKJ09_10376, A0A0K1QDC5), sucD (AKJ09_10375, A0A0K1QDI6)
  succinate + ATP + CoA = succinyl-CoA + ADP + phosphate [RHEA:17661]
  GTP + succinate + CoA = succinyl-CoA + GDP + phosphate [RHEA:22120]

Not placed at a step:
Other members. Genes: AKJ09_09653 (A0A0K1QC26)
